Lipid IV(A) biosynthesis in Bradyrhizobium shewense

Class: Glycolipid biosynthesis. Proteins placed by automatic annotation (unreviewed entries).

Sub-pathway: lipid IV(A) from (3R)-3-hydroxytetradecanoyl-[acyl-carrier-protein] and UDP-N-acetyl-alpha-D-glucosamine
Step 2 of 6: UDP-3-O-acyl-N-acetylglucosamine deacetylase (EC 3.5.1.108). Genes: lpxC (GA0061098_1012185, A0A1C3X6A7)
  a UDP-3-O-[(3R)-3-hydroxyacyl]-N-acetyl-alpha-D-glucosamine + H2O = a UDP-3-O-[(3R)-3-hydroxyacyl]-alpha-D-glucosamine + acetate [RHEA:67816]
Step 6 of 6: tetraacyldisaccharide 4'-kinase (EC 2.7.1.130). Genes: lpxK (GA0061098_1008302, A0A1C3WNH8)
  a lipid A disaccharide + ATP = a lipid IVA + ADP + H(+) [RHEA:67840]
